ABC transporters - Campylobacter vicugnae
KEGG pathway camz02010
Organism: Campylobacter vicugnae (Prokaryotes > Bacteria > Campylobacterota > Campylobacter)
Derived from the reference map by orthology, which does not show that the pathway is active here.
Class: Environmental Information Processing > Membrane transport

Interactions and regulation (reference wiring, genes placed by orthology)
Orthophosphate is linked to the complex of pstB + pstA + pstC + pstS (relation type not given).
Capsular polysaccharide is linked to the complex of kpsM + kpsT + kpsE (relation type not given).
Fe3+ is linked to the complex of CVIC12175_0374 [afuC] + CVIC12175_0373 [afuB] + CVIC12175_0146 [afuA]/CVIC12175_0372 [afuA] (relation type not given).
Molybdate is linked to the complex of modC + modB + modA (relation type not given).
L-Cystine is linked to the complex of CVIC12175_0893 [tcyC] + CVIC12175_0892 [tcyB] + CVIC12175_0891 [tcyA] (relation type not given).
Lipoprotein is linked to the complex of CVIC12175_1320 [lolD] + lolC (relation type not given).
L-Arginine/L-Lysine/L-Histidine is linked to the complex of CVIC12175_0531 [artP]/CVIC12175_0532 [artP] + CVIC12175_0534 [artQ] + CVIC12175_0533 [artR] (relation type not given).
Lipopolysaccharide is linked to the complex of CVIC12175_0771 [lptB] + CVIC12175_1258 [lptG] + CVIC12175_0918 [lptF] (relation type not given).
L-Valine/L-Leucine/L-Isoleucine is linked to the complex of livF + livG + livM + livH + livK (relation type not given).
D-Methionine is linked to the complex of metN + metI + metQ (relation type not given).
Phospholipid is linked to the complex of CVIC12175_0440 [mlaF] + CVIC12175_0439 [mlaE] + CVIC12175_1222 [mlaC] + CVIC12175_0441 [mlaD] (relation type not given).
Zinc cation is linked to the complex of znuC + znuB + znuA (relation type not given).
Cobalt ion is linked to the complex of cbiQ + cbiM + cbiO (relation type not given).
Nickel is linked to the complex of cbiQ + cbiM + cbiO + cbiK (relation type not given).

Genes
modA (CVIC12175_1225): molybdenum ABC transporter ModABC, periplasmic molybdate-binding protein [K02020]
modB (CVIC12175_1227): molybdenum ABC transporter ModABC, permease protein [K02018]
modC (CVIC12175_1226): molybdenum ABC transporter ModABC, ATP-binding protein [K02017; EC 7.3.2.5]
CVIC12175_0146: iron(III) ABC transporter, periplasmic iron-binding protein [K02012]
CVIC12175_0372: putative iron(III) ABC transporter, periplasmic iron-binding protein [K02012]
CVIC12175_0373: putative iron(III) ABC transporter, permease protein [K02011]
CVIC12175_0374: putative iron(III) ABC transporter, ATP-binding protein [K02010; EC 7.2.2.7]
CVIC12175_1222: lipid asymmetry ABC transporter MlaABCDEF, periplasmic component MlaC [K07323]
CVIC12175_0441: lipid asymmetry ABC transporter MlaABCDEF, periplasmic component MlaD [K02067]
CVIC12175_0439: lipid asymmetry ABC transporter MlaABCDEF, permease component MlaE [K02066]
CVIC12175_0440: lipid asymmetry ABC transporter MlaABCDEF, ATPase component MlaF [K02065]
pstS (CVIC12175_1560): phosphate ABC transporter, periplasmic phosphate-binding protein [K02040]
pstC (CVIC12175_1559): phosphate ABC transporter, permease protein [K02037]
pstA (CVIC12175_1558): phosphate ABC transporter, permease protein [K02038]
pstB (CVIC12175_1557): phosphate ABC transporter, ATP-binding protein [K02036; EC 7.3.2.1]
CVIC12175_0891: amino acid ABC transporter, periplasmic cysteine-binding protein [K02424]
CVIC12175_0892: amino acid ABC transporter, permease protein [K10009]
CVIC12175_0893: amino acid ABC transporter, ATP-binding protein [K10010; EC 7.4.2.1]
CVIC12175_0531: amino acid ABC transporter, periplasmic arginine/lysine/histidine-binding protein [K23059]
CVIC12175_0532: amino acid ABC transporter, periplasmic arginine/lysine/histidine-binding protein [K23059]
CVIC12175_0534: amino acid ABC transporter, permease protein [K17077]
CVIC12175_0533: amino acid ABC transporter, ATP-binding protein [K23060; EC 7.4.2.1]
livK (CVIC12175_0419): high-affinity branched-chain amino acid transporter, periplasmic Leu/Ile/Val-binding protein [K01999]
livH (CVIC12175_0498): high-affinity branched-chain amino acid transporter, permease protein [K01997]
livM (CVIC12175_0499): high-affinity branched-chain amino acid transporter, permease protein [K01998]
livG (CVIC12175_0500): high-affinity branched-chain amino acid transporter, ATP-binding protein [K01995]
livF (CVIC12175_0501): high-affinity branched-chain amino acid transporter, ATP-binding protein [K01996]
metQ (CVIC12175_1061): DL-methionine ABC transporter MetINQ, substrate-binding protein [K02073]
metI (CVIC12175_1058): DL-methionine ABC transporter MetINQ, permease protein [K02072]
metN (CVIC12175_1057): DL-methionine ABC transporter MetINQ, ATP-binding protein [K02071]
znuA (CVIC12175_1420): zinc ABC transporter ZnuABC, periplasmic zinc-binding protein [K09815]
znuB (CVIC12175_1418): zinc ABC transporter ZnuABC, membrane protein [K09816]
znuC (CVIC12175_1419): zinc ABC transporter ZnuABC, ATP-binding protein [K09817; EC 7.2.2.20]
cbiM (CVIC12175_1550): Co/Ni ABC transporter CbiKLMQO, membrane protein CbiM [K02007]
cbiQ (CVIC12175_1552): Co/Ni ABC transporter CbiKLMQO, membrane protein CbiQ [K02008]
cbiO (CVIC12175_1553): Co/Ni ABC transporter CbiKLMQO, ATP-binding protein CbiO [K02006]
cbiK (CVIC12175_1549): Co/Ni ABC transporter CbiKLMQO, periplasmic substrate-binding protein CbiK [K10094]
cbiL (CVIC12175_1551): Co/Ni ABC transporter CbiKLMQO, membrane protein CbiL [K16915]
kpsE (CVIC12175_1513): capsular polysaccharide export system, inner membrane protein [K10107]
kpsM (CVIC12175_1515): capsular polysaccharide export system, inner membrane protein [K09688]
kpsT (CVIC12175_1514): capsular polysaccharide export system, ATP-binding protein [K09689; EC 7.6.2.12]
lolC (CVIC12175_0497): lipoprotein releasing system, transmembrane protein, LolC/E family [K09808]
CVIC12175_1320: ABC transporter, ATP-binding protein [K09810; EC 7.6.2.-]
CVIC12175_0918: putative lipooligosaccharide transport system, permease component (LptF family) [K07091]
CVIC12175_1258: putative lipooligosaccharide transport system, permease component (LptG family) [K11720]
CVIC12175_0771: putative lipooligosaccharide transport system, ATP-binding component (LptB family) [K06861; EC 7.5.2.5]
ftsX (CVIC12175_0574): cell division protein FtsX [K09811]
ftsE (CVIC12175_0573): cell division ATP-binding protein FtsE [K09812]
msbA (CVIC12175_0883): lipid A export ATP-binding/permease protein [K11085; EC 7.5.2.6]
macB (CVIC12175_0911): macrolide-specific efflux protein, ATP-binding/permease protein MacB [K05685; EC 7.6.2.-]
